Chromatin organisation > post-translational histone modification > histone lysine methylation > class-I histone methyltransferase activities > PRC2 histone methylation complex > associated protein factors > PRC2-VRN-interacting factor (VIN3/VEL)
Carica papaya, MapMan bin assignment (PLAZA 5.0)

Identifier: 12.3.3.2.1.2.2
Parent bin: Chromatin organisation > post-translational histone modification > histone lysine methylation > class-I histone methyltransferase activities > PRC2 histone methylation complex > associated protein factors

Genes assigned to this bin (2):
- Cpa.g.sc23.129
- Cpa.g.sc1021.1
